Hexose metabolism in Halanaerobium hydrogeniformans

Class: Carbohydrate metabolism. Proteins placed by automatic annotation (unreviewed entries).

Member: aldose 1-epimerase (EC 5.1.3.3). Genes: Halsa_0907 (E4RPY6)
  alpha-D-glucose = beta-D-glucose [RHEA:10264]
